Organism: Aliterella atlantica CENA595. Proteins placed by automatic annotation (unreviewed entries).

Sub-pathway: L-homocysteine from S-adenosyl-L-homocysteine
Step 1 of 1: adenosylhomocysteinase (EC 3.13.2.1). Genes: ahcY (UH38_21405, A0A0D8ZN44)
  S-adenosyl-L-homocysteine + H2O = L-homocysteine + adenosine [RHEA:21708]

Pathway: L-homocysteine biosynthesis (amino-acid biosynthesis) in Aliterella atlantica CENA595.
